L-serine biosynthesis in Chelonia mydas

Class: Amino-acid biosynthesis. Proteins placed by automatic annotation (unreviewed entries).

Sub-pathway: L-serine from 3-phospho-D-glycerate
Step 2 of 3: phosphoserine transaminase (EC 2.6.1.52). Genes: UY3_12414 (M7BE48)
  O-phospho-L-serine + 2-oxoglutarate = 3-phosphooxypyruvate + L-glutamate [RHEA:14329]
Step 3 of 3: phosphoserine phosphatase (EC 3.1.3.3). Genes: UY3_01699 (M7BYX9)
  O-phospho-L-serine + H2O = L-serine + phosphate [RHEA:21208]
  O-phospho-D-serine + H2O = D-serine + phosphate [RHEA:24873]
